Organism: Gallibacterium anatis UMN179, genome GCF_000209675.1 (Gammaproteobacteria); 33 of 33 orthologous groups of one pathway present.

- RplA, Ribosomal protein L1 (COG0081): UMN179_RS06955 (WP_013746163.1, 229 aa)
- RplB, Ribosomal protein L2 (COG0090): UMN179_RS05840 (WP_013745960.1, 273 aa)
- RplC, Ribosomal protein L3 (COG0087): UMN179_RS05855 (WP_013745963.1, 209 aa)
- RplD, Ribosomal protein L4 (COG0088): UMN179_RS05850 (WP_013745962.1, 201 aa)
- RplE, Ribosomal protein L5 (COG0094): UMN179_RS05795 (WP_013745951.1, 179 aa)
- RplF, Ribosomal protein L6P/L9E (COG0097): UMN179_RS05780 (WP_013745948.1, 177 aa)
- RplI, Ribosomal protein L9 (COG0359): UMN179_RS07605 (WP_013746286.1, 149 aa)
- RplJ, Ribosomal protein L10 (COG0244): UMN179_RS06960 (WP_013746164.1, 165 aa)
- RplK, Ribosomal protein L11 (COG0080): UMN179_RS06950 (WP_013746162.1, 142 aa)
- RplL, Ribosomal protein L7/L12 (COG0222): UMN179_RS06965 (WP_013746165.1, 123 aa)
- RplM, Ribosomal protein L13 (COG0102): UMN179_RS10375 (WP_026211022.1, 142 aa)
- RplN, Ribosomal protein L14 (COG0093): UMN179_RS05805 (WP_013745953.1, 123 aa)
- RplO, Ribosomal protein L15 (COG0200): UMN179_RS05760 (WP_013745944.1, 144 aa)
- RplP, Ribosomal protein L16/L10AE (COG0197): UMN179_RS05820 (WP_013745956.1, 136 aa)
- RplQ, Ribosomal protein L17 (COG0203): UMN179_RS05725 (WP_013745939.1, 129 aa)
- RplR, Ribosomal protein L18 (COG0256): UMN179_RS05775 (WP_013745947.1, 117 aa)
- RplS, Ribosomal protein L19 (COG0335): UMN179_RS07880 (WP_013746341.1, 115 aa)
- RplT, Ribosomal protein L20 (COG0292): UMN179_RS02215 (WP_013745267.1, 117 aa)
- RplU, Ribosomal protein L21 (COG0261): UMN179_RS04970 (WP_013745796.1, 103 aa)
- RplV, Ribosomal protein L22 (COG0091): UMN179_RS05830 (WP_013745958.1, 110 aa)
- RplW, Ribosomal protein L23 (COG0089): UMN179_RS05845 (WP_013745961.1, 99 aa)
- RplX, Ribosomal protein L24 (COG0198): UMN179_RS05800 (WP_013745952.1, 107 aa)
- RplY, Ribosomal protein L25 (general stress protein Ctc) (COG1825): UMN179_RS12205 (WP_013747203.1, 94 aa)
- RpmA, Ribosomal protein L27 (COG0211): UMN179_RS04965 (WP_013745795.1, 85 aa)
- RpmB, Ribosomal protein L28 (COG0227): UMN179_RS07215 (WP_013746215.1, 78 aa)
- RpmC, Ribosomal protein L29 (COG0255): UMN179_RS05815 (WP_013745955.1, 63 aa)
- RpmD, Ribosomal protein L30/L7E (COG1841): UMN179_RS05765 (WP_013745945.1, 59 aa)
- RpmE, Ribosomal protein L31 (COG0254): UMN179_RS09780 (WP_013746722.1, 71 aa)
- RpmF, Ribosomal protein L32 (COG0333): UMN179_RS04920 (WP_013745784.1, 54 aa)
- RpmG, Ribosomal protein L33 (COG0267): UMN179_RS07220 (WP_005542835.1, 56 aa)
- RpmH, Ribosomal protein L34 (COG0230): UMN179_RS04270 (WP_013745661.1, 44 aa)
- RpmI, Ribosomal protein L35 (COG0291): UMN179_RS02220 (WP_013745268.1, 65 aa)
- RpmJ, Ribosomal protein L36 (COG0257): UMN179_RS05750 (WP_005548767.1, 37 aa)

Pathway or system: Ribosome 50S subunit.
